MapMan bin: Lipid metabolism > lipid degradation > fatty acid degradation > glyoxylate cycle > aconitase
Species: Ceratophyllum demersum
Database: MapMan bin assignment (PLAZA 5.0)
Identifier: 5.7.3.6.2
Parent bin: Lipid metabolism > lipid degradation > fatty acid degradation > glyoxylate cycle

Genes assigned to this bin (3):
- CDE02G4165
- CDE05G1991
- CDE05G2406
